# Oxidative phosphorylation - Streptomyces alboniger
KEGG pathway salw00190
Organism: Streptomyces alboniger (Prokaryotes > Bacteria > Actinomycetota > Streptomyces)
Genes are placed on KEGG's reference pathway by orthology. The organism may not use every step.
Class: Metabolism > Energy metabolism

Reactions:
Succinate + Quinone => Fumarate + Hydroquinone. Quinone + Succinate <=> Hydroquinone + Fumarate (R02164, EC 1.3.5.1). Catalysed by succinate dehydrogenase flavoprotein subunit: CP975_21740, CP975_23105, CP975_31945; succinate dehydrogenase iron-sulfur subunit: CP975_21735, CP975_23100, CP975_31950; succinate dehydrogenase cytochrome b subunit: sdhC (CP975_21750), CP975_31940; succinate dehydrogenase membrane anchor subunit: CP975_21745.
Ubiquinone + NADH + H+ => Ubiquinol + NAD+. Ubiquinone + NADH + H+ + 4 H+ <=> Ubiquinol + NAD+ + 4 H+ (R11945, EC 7.1.1.2). Catalysed by NADH-quinone oxidoreductase subunit A: CP975_20515, CP975_20695; NADH-quinone oxidoreductase subunit B: CP975_20520, CP975_20700; NADH-quinone oxidoreductase subunit C: CP975_20525, CP975_20705; NADH-quinone oxidoreductase subunit D: CP975_19730, CP975_20530; NADH-quinone oxidoreductase subunit E: nuoE (CP975_20535); NADH-quinone oxidoreductase subunit F: nuoF (CP975_20540); NADH-quinone oxidoreductase subunit G: CP975_20545; NADH-quinone oxidoreductase subunit H: nuoH (CP975_20550), CP975_20710; NADH-quinone oxidoreductase subunit I: nuoI (CP975_20555), CP975_20715; NADH-quinone oxidoreductase subunit J: CP975_20560, CP975_20720; NADH-quinone oxidoreductase subunit K: nuoK (CP975_20565), nuoK (CP975_20725); NADH-quinone oxidoreductase subunit L: CP975_20570, CP975_20730; NADH-quinone oxidoreductase subunit M: CP975_20575, CP975_20735; NADH-quinone oxidoreductase subunit N: nuoN (CP975_20580), CP975_20740.

Other genes on the map:
CP975_04325: NAD(P)/FAD-dependent oxidoreductase [K03885; EC 1.6.5.9]
CP975_13935: FAD-dependent oxidoreductase [K03885; EC 1.6.5.9]
CP975_14215: NAD(P)/FAD-dependent oxidoreductase [K03885; EC 1.6.5.9]
CP975_16655: NAD(P)/FAD-dependent oxidoreductase [K03885; EC 1.6.5.9]
CP975_09440: ubiquinol-cytochrome C reductase [K03890; EC 7.1.1.8]
CP975_09435: cytochrome bc complex cytochrome b subunit [K03891; EC 7.1.1.8]
CP975_30750: ubiquinol-cytochrome c reductase cytochrome b subunit [K03891; EC 7.1.1.8]
CP975_09445: cystathionine beta-lyase [K03889; EC 7.1.1.8]
CP975_08200: protoheme IX farnesyltransferase [K02257; EC 2.5.1.141]
CP975_09465: cytochrome c oxidase subunit 4 [K27109; EC 7.1.1.9]
CP975_09450: heme-copper oxidase subunit III [K02276; EC 7.1.1.9]
ctaD (CP975_07220): cytochrome c oxidase subunit I [K02274; EC 7.1.1.9]
ctaD (CP975_09470): cytochrome c oxidase subunit I [K02274; EC 7.1.1.9]
coxB (CP975_09475): cytochrome c oxidase subunit II [K02275; EC 7.1.1.9]
CP975_08185: heme A synthase [K02259; EC 1.17.99.9]
CP975_03430: cytochrome ubiquinol oxidase subunit I [K00425; EC 7.1.1.7]
CP975_17405: cytochrome ubiquinol oxidase subunit I [K00425; EC 7.1.1.7]
cydB (CP975_03435): cytochrome d ubiquinol oxidase subunit II [K00426; EC 7.1.1.7]
cydB (CP975_17400): cytochrome d ubiquinol oxidase subunit II [K00426; EC 7.1.1.7]
CP975_24525: F0F1 ATP synthase subunit alpha [K02111; EC 7.1.2.2, 7.2.2.1]
atpD (CP975_24535): F0F1 ATP synthase subunit beta [K02112; EC 7.1.2.2, 7.2.2.1]
CP975_24530: F0F1 ATP synthase subunit gamma [K02115]
CP975_24520: F0F1 ATP synthase subunit delta [K02113]
CP975_24540: F0F1 ATP synthase subunit epsilon [K02114]
atpB (CP975_24505): ATP synthase F0 subunit A [K02108]
CP975_24515: F0F1 ATP synthase subunit B [K02109]
CP975_24510: F0F1 ATP synthase subunit C [K02110]
CP975_19625: inorganic diphosphatase [K01507; EC 3.6.1.1]
CP975_16480: RNA degradosome polyphosphate kinase [K00937; EC 2.7.4.1]
ppk2 (CP975_04530): polyphosphate kinase 2 [K22468; EC 2.7.4.34]

Compounds on the reference map, across all species:
H2O; ATP; NAD+; NADH; Oxygen; ADP; Orthophosphate; Diphosphate; Succinate; H+; Fumarate; Triphosphate

Modules complete in this genome:
NADH:quinone oxidoreductase, prokaryotes (M00144)
Succinate dehydrogenase, prokaryotes (M00149)
Cytochrome bc1 complex respiratory unit (M00151)
Cytochrome c oxidase, prokaryotes (M00155)
F-type ATPase, prokaryotes and chloroplasts (M00157)
